Molybdopterin biosynthesis in Allosphingosinicella deserti

Class: Cofactor biosynthesis. Proteins placed by automatic annotation (unreviewed entries).

Member: molybdopterin synthase (EC 2.8.1.12). Genes: C7I55_22895 (A0A2P7QHA8), C7I55_10895 (A0A2P7QS39)
  2 [molybdopterin-synthase sulfur-carrier protein]-C-terminal-Gly-aminoethanethioate + cyclic pyranopterin phosphate + H2O = molybdopterin + 2 [molybdopterin-synthase sulfur-carrier protein]-C-terminal Gly-Gly + 2 H(+) [RHEA:26333]
Member: molybdopterin molybdotransferase (EC 2.10.1.1). Genes: C7I55_22880 (A0A2P7QHB3), C7I55_17775 (A0A2P7QK15)
  adenylyl-molybdopterin + molybdate = Mo-molybdopterin + AMP + H(+) [RHEA:35047]
Member: GTP 3',8-cyclase (EC 4.1.99.22). Genes: moaA (C7I55_22870, A0A2P7QHB6)
  GTP + AH2 + S-adenosyl-L-methionine = (8S)-3',8-cyclo-7,8-dihydroguanosine 5'-triphosphate + 5'-deoxyadenosine + L-methionine + A + H(+) [RHEA:49576]
Member: cyclic pyranopterin monophosphate synthase (EC 4.6.1.17). Genes: moaC (C7I55_22885, A0A2P7QHD4)
  (8S)-3',8-cyclo-7,8-dihydroguanosine 5'-triphosphate = cyclic pyranopterin phosphate + diphosphate [RHEA:49580]
Other members. Genes: moaB (C7I55_22890, A0A2P7QHG1)
